Path2Models BMID000000142116: genome-scale metabolic model of Thermoanaerobacterium saccharolyticum (strain DSM 8691 / JW/SL-YS485)
Generated automatically from KEGG and MetaCyc with the SuBliMinaL Toolbox for the Path2Models project (PMID 24180668). The file also holds 828 placeholder transport steps without genes, one for each metabolite, which are not listed.

The model has 791 reactions, 1598 metabolites and 468 genes. Metabolites by compartment: intracellular 783, extracellular 782, biomass 33.
The model assigns no subsystems; reactions are grouped by the KEGG pathway of their KEGG reaction, so a group may be only a fragment of its pathway. Arrows are two-way because the pipeline did not curate directions.

Subsystems (reactions, genes):
- Purine metabolism: 80, 49
- Pyrimidine metabolism: 68, 41
- Fatty acid biosynthesis: 42, 8
- Glycolysis / Gluconeogenesis: 40, 44
- Porphyrin and chlorophyll metabolism: 39, 26
- Amino sugar and nucleotide sugar metabolism: 38, 38
- Arginine and proline metabolism: 34, 28
- Phenylalanine, tyrosine and tryptophan biosynthesis: 29, 20
- Pyruvate metabolism: 28, 39
- Cysteine and methionine metabolism: 26, 19
- Alanine, aspartate and glutamate metabolism: 25, 25
- Aminoacyl-tRNA biosynthesis: 24, 25
- Galactose metabolism: 23, 19
- Valine, leucine and isoleucine biosynthesis: 23, 11
- Pentose phosphate pathway: 20, 19
- Fructose and mannose metabolism: 19, 19
- Glycine, serine and threonine metabolism: 19, 22
- Citrate cycle (TCA cycle): 19, 27
- Methane metabolism: 18, 23
- Starch and sucrose metabolism: 18, 18
- Carbon fixation pathways in prokaryotes: 18, 38
- Pantothenate and CoA biosynthesis: 18, 14
- Carbon fixation in photosynthetic organisms: 17, 19
- Pentose and glucuronate interconversions: 17, 16
- One carbon pool by folate: 16, 10
- Lysine biosynthesis: 16, 15
- Nicotinate and nicotinamide metabolism: 16, 9
- Peptidoglycan biosynthesis: 14, 12
- Valine, leucine and isoleucine degradation: 13, 20
- Nitrogen metabolism: 13, 13
- Folate biosynthesis: 13, 6
- Glyoxylate and dicarboxylate metabolism: 12, 12
- Reactions with no subsystem: 12, 28
- Histidine metabolism: 12, 10
- Glycerophospholipid metabolism: 12, 12
- Terpenoid backbone biosynthesis: 12, 12
- Propanoate metabolism: 11, 14
- Thiamine metabolism: 11, 10
- Glycerolipid metabolism: 10, 13
- Sulfur metabolism: 9, 6
- Riboflavin metabolism: 9, 5
- Biotin metabolism: 9, 7
- Cyanoamino acid metabolism: 8, 7
- Phenylalanine metabolism: 7, 5
- Selenocompound metabolism: 7, 8
- Glutathione metabolism: 6, 4
- Biosynthesis of unsaturated fatty acids: 6, 6
- D-Glutamine and D-glutamate metabolism: 6, 8
- Butanoate metabolism: 6, 9
- Taurine and hypotaurine metabolism: 5, 9
- beta-Alanine metabolism: 5, 4
- C5-Branched dibasic acid metabolism: 4, 5
- Tyrosine metabolism: 4, 3
- Tryptophan metabolism: 4, 2
- Glucosinolate biosynthesis: 3, 2
- Ubiquinone and other terpenoid-quinone biosynthesis: 3, 3
- Chloroalkane and chloroalkene degradation: 3, 4
- Ascorbate and aldarate metabolism: 2, 3
- Fatty acid degradation: 2, 2
- Novobiocin biosynthesis: 2, 3
- Isoquinoline alkaloid biosynthesis: 2, 2
- Tropane, piperidine and pyridine alkaloid biosynthesis: 2, 2
- Styrene degradation: 2, 1
- Benzoate degradation: 2, 2
- Xylene degradation: 2, 2
- D-Alanine metabolism: 2, 2
- Streptomycin biosynthesis: 2, 4
- Lipopolysaccharide biosynthesis: 2, 1
- Naphthalene degradation: 2, 1
- Aminobenzoate degradation: 2, 2
- Vitamin B6 metabolism: 2, 3
- Lipoic acid metabolism: 2, 1
- Glycosaminoglycan degradation: 2, 1
- Inositol phosphate metabolism: 1, 2
- Dioxin degradation: 1, 1
- Benzoxazinoid biosynthesis: 1, 1
- Butirosin and neomycin biosynthesis: 1, 3
- Fatty acid elongation: 1, 1
- Zeatin biosynthesis: 1, 1
- N-Glycan biosynthesis: 1, 2
- Phosphonate and phosphinate metabolism: 1, 1
- Phenylpropanoid biosynthesis: 1, 2
- Biosynthesis of ansamycins: 1, 3
- Nitrotoluene degradation: 1, 1

Biomass reaction BIOMASS_REACTION: glycine + L-tyrosine zwitterion + L-aspartate(1-) + L-lysinium(1+) + L-threonine zwitterion + L-isoleucine zwitterion + L-leucine zwitterion + L-valine zwitterion + L-argininium(1+) + L-asparagine zwitterion + glutamate(1-) + L-glutamine zwitterion + L-proline + L-histidine zwitterion + L-alanine zwitterion + L-serine + L-cysteine zwitterion + L-methionine zwitterion + L-phenylalanine + L-tryptophan zwitterion + AMP + GMP(3-) + CMP + UMP(2-) + dAMP + dGMP(2-) + dCMP(2-) + dTMP + glycogen + ATP => ADP + phosphate + biomass